L-histidine biosynthesis in Segatella buccae ATCC 33574

Class: Amino-acid biosynthesis. Proteins placed by automatic annotation (unreviewed entries).

Sub-pathway: L-histidine from 5-phospho-alpha-D-ribose 1-diphosphate
Step 1 of 9: ATP phosphoribosyltransferase (EC 2.4.2.17). Genes: hisG (HMPREF6485_1958, E6K8M2)
  1-(5-phospho-beta-D-ribosyl)-ATP + diphosphate = 5-phospho-alpha-D-ribose 1-diphosphate + ATP [RHEA:18473]
Step 3 of 9: phosphoribosyl-AMP cyclohydrolase (EC 3.5.4.19); phosphoribosyl-ATP diphosphatase (EC 3.6.1.31). Genes: hisE (HMPREF6485_2619, E6KAH1)
  1-(5-phospho-beta-D-ribosyl)-5'-AMP + H2O = 1-(5-phospho-beta-D-ribosyl)-5-[(5-phospho-beta-D-ribosylamino)methylideneamino]imidazole-4-carboxamide [RHEA:20049]
  1-(5-phospho-beta-D-ribosyl)-ATP + H2O = 1-(5-phospho-beta-D-ribosyl)-5'-AMP + diphosphate + H(+) [RHEA:22828]
Step 4 of 9: 1-(5-phosphoribosyl)-5-[(5-phosphoribosylamino)methylideneamino]imidazole-4-carboxamide isomerase (EC 5.3.1.16). Genes: hisA (HMPREF6485_2621, E6KAH3)
  1-(5-phospho-beta-D-ribosyl)-5-[(5-phospho-beta-D-ribosylamino)methylideneamino]imidazole-4-carboxamide = 5-[(5-phospho-1-deoxy-D-ribulos-1-ylimino)methylamino]-1-(5-phospho-beta-D-ribosyl)imidazole-4-carboxamide [RHEA:15469]
Step 5 of 9: imidazole glycerol-phosphate synthase (EC 4.3.2.10). Genes: hisF (HMPREF6485_2620, E6KAH2)
  5-[(5-phospho-1-deoxy-D-ribulos-1-ylimino)methylamino]-1-(5-phospho-beta-D-ribosyl)imidazole-4-carboxamide + L-glutamine = D-erythro-1-(imidazol-4-yl)glycerol 3-phosphate + 5-amino-1-(5-phospho-beta-D-ribosyl)imidazole-4-carboxamide + L-glutamate + H(+) [RHEA:24793]
Step 5 of 9: imidazole glycerol-phosphate synthase (EC 4.3.2.10); glutaminase (EC 3.5.1.2). Genes: hisH (HMPREF6485_2622, E6KAH4)
  5-[(5-phospho-1-deoxy-D-ribulos-1-ylimino)methylamino]-1-(5-phospho-beta-D-ribosyl)imidazole-4-carboxamide + L-glutamine = D-erythro-1-(imidazol-4-yl)glycerol 3-phosphate + 5-amino-1-(5-phospho-beta-D-ribosyl)imidazole-4-carboxamide + L-glutamate + H(+) [RHEA:24793]
  L-glutamine + H2O = L-glutamate + NH4(+) [RHEA:15889]
Step 6 of 9: imidazoleglycerol-phosphate dehydratase (EC 4.2.1.19); histidinol-phosphatase (EC 3.1.3.15). Genes: hisB (HMPREF6485_1822, E6K7H5)
  D-erythro-1-(imidazol-4-yl)glycerol 3-phosphate = 3-(imidazol-4-yl)-2-oxopropyl phosphate + H2O [RHEA:11040]
  L-histidinol phosphate + H2O = L-histidinol + phosphate [RHEA:14465]
Step 7 of 9: histidinol-phosphate transaminase (EC 2.6.1.9). Genes: hisC (HMPREF6485_1960, E6K8M4)
  L-histidinol phosphate + 2-oxoglutarate = 3-(imidazol-4-yl)-2-oxopropyl phosphate + L-glutamate [RHEA:23744]
Step 9 of 9: histidinol dehydrogenase (EC 1.1.1.23). Genes: hisD (HMPREF6485_1959, E6K8M3)
  L-histidinol + 2 NAD(+) + H2O = L-histidine + 2 NADH + 3 H(+) [RHEA:20641]
